One subsystem of Flavobacteria_sp._BBFL7_SEED_model (yw595/SEED), a genome-scale metabolic model of Flavobacteria bacterium BBFL7: 21 reactions and 15 genes.
The model file names no subsystems; reactions are grouped by the subsystem or pathway that their identifiers have in BiGG, VMH, KEGG or MetaCyc, so a group may be only a fragment of its pathway.

1. L-Valine:NAD+ oxidoreductase(deaminating), EC 1.4.1.9
   H2O + NAD + L-Valine ⇌ NADH + NH3 + H+ + 3-Methyl-2-oxobutanoate  (cytosol)
   Genes: peg.884

2. L-Valine:2-oxoglutarate aminotransferase, EC 2.6.1.6
   2-Oxoglutarate + L-Valine ⇌ L-Glutamate + 3-Methyl-2-oxobutanoate  (cytosol)
   Genes: peg.1039

3. L-Isoleucine:2-oxoglutarate aminotransferase, EC 2.6.1.42
   2-Oxoglutarate + L-Isoleucine ⇌ L-Glutamate + 3MOP  (cytosol)
   Genes: peg.1039

4. L-Leucine:2-oxoglutarate aminotransferase, EC 2.6.1.6
   2-Oxoglutarate + L-Leucine ⇌ L-Glutamate + 4MOP  (cytosol)
   Genes: peg.1039

5. rxn07432, EC 1.2.4.4
   TPP + H+ + 4MOP → CO2 + 3-Methyl-1-hydroxybutyl-TPP  (cytosol)
   Genes: (peg.319) or (peg.806) or (peg.1359)

6. rxn07433, EC 1.2.4.4
   Lipoamide + 3-Methyl-1-hydroxybutyl-TPP ⇌ TPP + S-(3-Methylbutanoyl)-dihydrolipoamide-E  (cytosol)
   Genes: (peg.319) or (peg.806) or (peg.1359)

7. rxn07434, EC 1.2.4.4
   TPP + H+ + 3MOP → CO2 + 2-Methyl-1-hydroxybutyl-TPP  (cytosol)
   Genes: (peg.319) or (peg.806) or (peg.1359)

8. rxn07435, EC 1.2.4.4
   Lipoamide + 2-Methyl-1-hydroxybutyl-TPP ⇌ TPP + S-(2-Methylbutanoyl)-dihydrolipoamide-E  (cytosol)
   Genes: (peg.319) or (peg.806) or (peg.1359)

9. rxn07431, EC 1.2.4.4
   Lipoamide + 2-Methyl-1-hydroxypropyl-TPP ⇌ TPP + S-(2-Methylpropionyl)-dihydrolipoamide  (cytosol)
   Genes: (peg.319) or (peg.806) or (peg.1359)

10. rxn07430, EC 1.2.4.4
   TPP + H+ + 3-Methyl-2-oxobutanoate → CO2 + 2-Methyl-1-hydroxypropyl-TPP  (cytosol)
   Genes: (peg.319) or (peg.806) or (peg.1359)

11. 2-methylpropanoyl-CoA:enzyme N6-(dihydrolipoyl)lysine, EC 2.3.1.168
   Dihydrolipoamide + Isobutyryl-CoA ⇌ CoA + S-(2-Methylpropionyl)-dihydrolipoamide  (cytosol)
   Genes: (peg.981) or (peg.807)

12. (S)-2-methylbutanoyl-CoA:enzyme N6-(dihydrolipoyl)lysine, EC 2.3.1.168
   Dihydrolipoamide + 2-Methylbutyryl-CoA ⇌ CoA + S-(2-Methylbutanoyl)-dihydrolipoamide-E  (cytosol)
   Genes: (peg.981) or (peg.807)

13. 3-methylbutanoyl-CoA:enzyme N6-(dihydrolipoyl)lysine, EC 2.3.1.168
   Dihydrolipoamide + Isovaleryl-CoA ⇌ CoA + S-(3-Methylbutanoyl)-dihydrolipoamide-E  (cytosol)
   Genes: (peg.981) or (peg.807)

14. L-leucine:NAD+ oxidoreductase(deaminating), EC 1.4.1.9
   H2O + NAD + L-Leucine ⇌ NADH + NH3 + H+ + 4MOP  (cytosol)
   Genes: peg.884

15. 3-Methylcrotonoyl-CoA:carbon-dioxide ligase (ADP-forming), EC 6.4.1.4
   ATP + H2CO3 + Dimethylacryloyl-CoA ⇌ ADP + Phosphate + H+ + 3-Methylglutaconyl-CoA  (cytosol)
   Genes: peg.620

16. (S)-3-Hydroxy-3-methylglutaryl-CoA hydro-lyase, EC 4.2.1.18
   HMG-CoA ⇌ H2O + 3-Methylglutaconyl-CoA  (cytosol)
   Genes: peg.811

17. (S)-3-Hydroxyisobutyryl-CoA hydro-lyase, EC 4.2.1.17
   H2O + Methacrylyl-CoA ⇌ (S)-3-Hydroxyisobutyryl-CoA  (cytosol)
   Genes: (peg.284) or (peg.2484)

18. (2S,3S)-3-Hydroxy-2-methylbutanoyl-CoA hydro-liase, EC 4.2.1.17
   2-methyl-3-hydroxy-butyryl-CoA ⇌ H2O + Tiglyl-CoA  (cytosol)
   Genes: (peg.1105) or (peg.284) or (peg.2484)

19. (2S,3S)-3-hydroxy-2-methylbutanoyl-CoA:NAD+ oxidoreductase, EC 1.1.1.35
   NAD + 2-methyl-3-hydroxy-butyryl-CoA ⇌ NADH + H+ + 2-Methylacetoacetyl-CoA  (cytosol)
   Genes: peg.1105

20. Propanoyl-CoA:acetyl-CoA C-acyltransferase, EC 2.3.1.16
   Acetyl-CoA + Propionyl-CoA ⇌ CoA + 2-Methylacetoacetyl-CoA  (cytosol)
   Genes: peg.1106

21. (R)-2-Methyl-3-oxopropanoyl-CoA CoA-carbonylmutase, EC 5.4.99.2
   L-methylmalonyl-CoA ⇌ Succinyl-CoA  (cytosol)
   Genes: (peg.249) or (peg.1124)

Genes: peg.884, peg.1039, peg.620, peg.319, peg.806, peg.1359, peg.284, peg.2484, peg.811, peg.981, peg.807, peg.1105, peg.1106, peg.249, peg.1124

Subsystem: Valine, leucine and isoleucine degradation